1,6-anhydro-N-acetylmuramate degradation in Paludibaculum fermentans

Class: Amino-sugar metabolism. Proteins placed by automatic annotation (unreviewed entries).

Member: anhydro-N-acetylmuramic acid kinase (EC 2.7.1.170). Genes: anmK (IRI77_02340, A0A7S7NY34)
  1,6-anhydro-N-acetyl-beta-muramate + ATP + H2O = N-acetyl-D-muramate 6-phosphate + ADP + H(+) [RHEA:24952]
